# Riboflavin metabolism - Odocoileus virginianus (white-tailed deer)
KEGG pathway ovr00740
Organism: Odocoileus virginianus (white-tailed deer) (Eukaryotes > Animals > Mammals > Artiodactyla)
The steps and any description are KEGG's general ones. This genome's genes are matched to them by orthology.
Class: Metabolism > Metabolism of cofactors and vitamins

## Reactions
Riboflavin => FMN. ATP + Riboflavin <=> ADP + FMN (R00549, EC 2.7.1.26). Catalysed by riboflavin kinase: RFK (110127406).
FMN => FAD. ATP + FMN <=> Diphosphate + FAD (R00161, EC 2.7.7.2). Catalysed by FAD synthetase: FLAD1 (110149821).
FMN => Riboflavin. FMN + H2O <=> Riboflavin + Orthophosphate (R00548, EC 3.1.3.2). Catalysed by tartrate-resistant acid phosphatase type 5: ACP5 (110137723); lysosomal acid phosphatase: ACP2 (110123465).
Riboflavin => Reduced riboflavin. Reduced riboflavin + NADP+ <=> Riboflavin + NADPH + H+ (R05707, EC 1.5.1.30). Catalysed by biliverdin reductase / flavin reductase: BLVRB (110122434).
FAD => FMN. FAD + H2O <=> AMP + FMN (R00160, EC 3.6.1.9). Catalysed by ectonucleotide pyrophosphatase/phosphodiesterase family member 1/3: ENPP1 (110130465), ENPP3 (110130466).
FAD => FADH2. FAD + NADPH + H+ <=> FADH2 + NADP+ (R09520, EC 1.5.1.30). Catalysed by biliverdin reductase / flavin reductase: BLVRB.
